Organism: Bifidobacterium catulorum. Proteins placed by automatic annotation (unreviewed entries).

Other members. Genes: efp (DF200_08370, A0A2U2MR13)

Pathway: polypeptide chain elongation (protein biosynthesis) in Bifidobacterium catulorum.
